# Protein biosynthesis > organelle machinery > plastidial ribosome > large ribosomal subunit proteome > component psRPL1

Organism: Oryza sativa ssp. japonica
Source: MapMan bin assignment (PLAZA 5.0)

Genes assigned to this bin (1):
- LOC4338667 (large ribosomal subunit protein uL1c)

Identifier: 17.7.2.1.1
Parent bin: Protein biosynthesis > organelle machinery > plastidial ribosome > large ribosomal subunit proteome
